EMBL GEMs Desulfovibrio oxyclinae DSM 11498: Oxidative Phosphorylation
Organism: Desulfovibrio oxyclinae DSM 11498
6 reactions and 6 genes.
The model file names no subsystems; reactions are grouped by the subsystem or pathway that their identifiers have in BiGG, VMH, KEGG or MetaCyc, so a group may be only a fragment of its pathway.

reaction | equation | compartment | EC | gene rule | PMID
Glucose dehydrogenase (ubiquinone-8 as acceptor) (periplasm) | Ubiquinone-8 [cytosol] + D-Glucose [periplasm] + H2O [periplasm] → Ubiquinol-8 [cytosol] + D-Gluconate [periplasm] + H+ [periplasm] | several | - | WP_018126084.1 | -
L-Lactate dehydrogenase (ubiquinone) | L-Lactate + Ubiquinone-8 → Pyruvate + Ubiquinol-8 | cytosol | 1.1.2.3 | WP_018123482.1 | -
L-Lactate dehydrogenase (menaquinone) | L-Lactate + Menaquinone 8 → Menaquinol 8 + Pyruvate | cytosol | 1.1.2.3 | WP_018123482.1 | -
Nitrite Reductase (NADH) | 5 H+ + 3 NADH + Nitrite → 2 H2O + 3 NAD+ + Ammonium | cytosol | 1.7.1.4 | WP_018123576.1 | -
Trimethylamine N-oxide reductase (demethylmenaquinol 8) | 2-Demethylmenaquinol 8 [cytosol] + H+ [extracellular space] + Trimethylamine N-oxide [extracellular space] → 2-Demethylmenaquinone 8 [cytosol] + H2O [extracellular space] + Trimethylamine [extracellular space] | several | - | - | -
Thioredoxin reductase (NADPH) | H+ + NADPH + Oxidized thioredoxin → NADP+ + Reduced thioredoxin | cytosol | 1.8.1.9 | WP_018124405.1 or WP_018125651.1 or WP_018126063.1 | -